# Proteasome - Streptomyces chartreusis
KEGG pathway scha03050
Organism: Streptomyces chartreusis (Prokaryotes > Bacteria > Actinomycetota > Streptomyces)
Projected from a reference pathway through KEGG orthologs, so not all of it need apply to this organism.
Class: Genetic Information Processing > Folding, sorting and degradation

[Genes]
- arc (CP983_34785): proteasome ATPase [K13527]
- prcA (CP983_34810): proteasome subunit alpha [K03432; EC 3.4.25.1]
- prcB (CP983_34805): proteasome subunit beta [K03433; EC 3.4.25.1]
